Cysteine Metabolism in Lactobacillus bombicola R 53102
Subsystem of EMBL GEMs Lactobacillus bombicola R 53102, a genome-scale metabolic model of Lactobacillus bombicola R 53102. It holds 4 reactions and 4 genes.
The model file names no subsystems; reactions are grouped by the subsystem or pathway that their identifiers have in BiGG, VMH, KEGG or MetaCyc, so a group may be only a fragment of its pathway.

1. Alanyl aminopeptidase (cys-gly) (AMPTASECG), EC 3.4.13.18
   Cys-Gly + H2O → L-Cysteine + Glycine  (cytosol)
   Genes: WP_090091785.1 or WP_090093929.1

2. Cysteine desulfurase (CYSDSF)
   L-Cysteine → L-Alanine + Sulfur  (cytosol)
   Genes: WP_090091785.1

3. Sulfate adenyltransferase (SADT2), EC 2.7.7.4
   ATP + GTP + H2O + Sulfate → Adenosine 5'-phosphosulfate + GDP + Phosphate + Diphosphate  (cytosol)
   Genes: WP_090091838.1

4. Sulfite reductase  NADPH2 (SULR), EC 1.8.1.2
   5 H+ + 3 NADPH + Sulfite → 3 H2O + Hydrogen sulfide + 3 NADP+  (cytosol)
   Genes: WP_090092972.1

Genes: WP_090091785.1, WP_090093929.1, WP_090091838.1, WP_090092972.1